Photorespiration

Organism: Glycine max
Source: Plant Reactome R-GMA-1119312; GO: photorespiration (GO:0009853)

Inferred computationally, by protein orthology, from the curated rice pathway; names of forms and residue numbers follow that pathway's proteins.

Part of: Metabolism and regulation

Steps (the source gives no order; links and order are inferred where one step's product is used by another):

Step 1: glycolate+O2 -> glyoxylate+H2O2
Equation: glycolate => glyoxylate
Location: peroxisomal matrix
Catalysed by: Homologues of Glycolate oxidase, (S)-2-hydroxy-acid oxidase activity (EC 1.1.3.15)
Where:
  Homologues of Glycolate oxidase = any of LOC100170730, LOC100777153
Next: step 4, step 2

Step 2: serine+glyoxylate -> glycine+hydroxypyruvate
Equation: L-Ser + glyoxylate => hydroxypyruvate + Gly
Location: peroxisomal matrix
Catalysed by: Homologues of SGAT, L-serine:glyoxylate transaminase activity (EC 2.6.1.45)
Where:
  L-Ser = L-serine
  hydroxypyruvate = 3-hydroxypyruvic acid
  Gly = glycine
  Homologues of SGAT = any of LOC732565, LOC100786630
Next: step 3

Step 3: hydroxypyruvate+NADH -> glycerate+NAD+
Equation: hydroxypyruvate + NADH => glycerate + NAD+
Location: peroxisomal matrix
Catalysed by: Homologues of HPR, hydroxypyruvate reductase (NADH) activity (EC 1.1.1.29)
Where:
  glycerate = D-glyceric acid
  Homologues of HPR = any of LOC547640, P42-1

Step 4: glyoxylate+glutamate -> glycine+alpha-ketoglutarate
Equation: L-Glu + glyoxylate => Gly + 2OG
Location: peroxisomal matrix
Catalysed by: Homologues of GGAT, glycine:2-oxoglutarate transaminase activity (EC 2.6.1.4)
Where:
  L-Glu = L-glutamic acid
  2OG = 2-oxoglutarate(2-)
  Homologues of GGAT = any of ALAAT2, LOC100787173

Step 5: D-ribulose-1,5-bisphosphate+O2 -> 2-phosphoglycolate+3-phosphoglycerate
Equation: D-ribulose-1,5-bisphosphate + O2 => 2-phosphoglycolate + 3PG
Location: chloroplast
Catalysed by: RuBisCO, ribulose-bisphosphate carboxylase activity (EC 4.1.1.39)
Where:
  D-ribulose-1,5-bisphosphate = D-ribose 1,5-bisphosphate
  2-phosphoglycolate = 2-phosphoglycolic acid
  3PG = 3-phosphonato-D-glycerate(3-)
  RuBisCO = complex of rbcS, Ghost homologue of rbcL
  rbcS = any of Homologues of rbcS, LOC100527679
  Homologues of rbcS = any of RBCS2, RBCS1, GLYMA_18G182300, GLYMA_19G046900, GLYMA_14G089500, GLYMA_08G365300, GLYMA_18G296900, GLYMA_19G047000
Next: step 6

Step 6: 2-phosphoglycolate+H2O -> glycolate+phosphate
Equation: 2-phosphoglycolate + H2O => glycolate + phosphate
Location: chloroplast
Catalysed by: Homologues of Phosphoglycolate phosphatase, phosphoglycolate phosphatase activity (EC 3.1.3.18)
Where:
  glycolate = glycolic acid
  Homologues of Phosphoglycolate phosphatase = any of LOC100305976, GLYMA_15G121300

Step 7: glycine+5,10-CH2-THF -> serine+THF
Equation: Gly + 5,10-methylene-THF => L-Ser + THF
Location: mitochondrial matrix
Where:
  5,10-methylene-THF = (6R)-5,10-methylenetetrahydrofolate(2-)
  THF = (6S)-5,6,7,8-tetrahydrofolate(2-)
Next: step 8

Step 8: glycine+NAD+THF -> 5,10-ch2-THF+CO2+NH3+NADH
Equation: Gly + NAD+ + THF => 5,10-methylene-THF + CO2 + NADH + NH3
Location: mitochondrial matrix
Catalysed by: GDC, glycine dehydrogenase (decarboxylating) activity (EC 1.4.4.2)
Where:
  GDC = complex of Homologues of GDC-H, Homologues of 2-oxoglutarate dehydrogenase, Homologues of GDC-P, Homologues of GDC-T
  Homologues of GDC-H = any of LOC100305815, LOC100792708, LOC100796561
  Homologues of 2-oxoglutarate dehydrogenase = any of LOC547523, LOC100788043
  Homologues of GDC-P = any of LOC100819714, LOC100795673, GLYMA_17G226900, LOC100814366, LOC100777528
  Homologues of GDC-T = any of LOC100778188, LOC100809241, LOC100800509, GLYMA_09G004700
Next: step 7

Step 9: glycerate+ATP -> 3-phosphoglycerate+ADP
Equation: glycerate + ATP => ADP + 3PG
Location: chloroplast

Genes (33): ALAAT2, GLYMA_08G365300, GLYMA_09G004700, GLYMA_14G089500, GLYMA_15G121300, GLYMA_17G226900, GLYMA_18G182300, GLYMA_18G296900, GLYMA_19G046900, GLYMA_19G047000, LOC100170730, LOC100305815, LOC100305976, LOC100527679, LOC100777153, LOC100777528, LOC100778188, LOC100786630, LOC100787173, LOC100788043, LOC100792708, LOC100795673, LOC100796561, LOC100800509, LOC100809241, LOC100814366, LOC100819714, LOC547523, LOC547640, LOC732565, P42-1, RBCS1, RBCS2